# Selenocompound metabolism - Acidithiobacillus sibiricus A1
KEGG pathway asib00450
Organism: Acidithiobacillus sibiricus A1 (Prokaryotes > Bacteria > other Pseudomonadota > Acidithiobacillales)
Projected from a reference pathway through KEGG orthologs, so not all of it need apply to this organism.
Only part of this genome's gene assignments is listed here.
Class: Metabolism > Metabolism of other amino acids

[Reactions]
Selenohomocysteine => L-Selenomethionine. Selenohomocysteine + 5-Methyltetrahydropteroyltri-L-glutamate <=> L-Selenomethionine + Tetrahydropteroyltri-L-glutamate (R09365, EC 2.1.1.14). Catalysed by 5-methyltetrahydropteroyltriglutamate--homocysteine methyltransferase: metE (R4T48_07130).
